A KEGG organism pathway
Organism: Aciduliprofundum boonei (Prokaryotes > Archaea > Thermoplasmatota > Aciduliprofundum)
Genes are placed on KEGG's reference pathway by orthology. The organism may not use every step.

[Reactions]
* sn-Glycero-3-phosphocholine => sn-Glycerol 3-phosphate + Choline. sn-Glycero-3-phosphocholine + H2O <=> Choline + sn-Glycerol 3-phosphate (R01030, EC 3.1.4.46). Catalysed by glycerophosphoryl diester phosphodiesterase: Aboo_0101, Aboo_0885.
* Glycerone phosphate => sn-Glycerol 1-phosphate. sn-Glycerol 1-phosphate + NAD+ <=> Glycerone phosphate + NADH + H+ (R05679, EC 1.1.1.261). Catalysed by glycerol-1-phosphate dehydrogenase [NAD(P)+]: Aboo_0536.
* sn-Glycerol 1-phosphate => 3-(O-Geranylgeranyl)-sn-glycerol 1-phosphate. Geranylgeranyl diphosphate + sn-Glycerol 1-phosphate <=> Diphosphate + 3-(O-Geranylgeranyl)-sn-glycerol 1-phosphate (R04158, EC 2.5.1.41). Catalysed by phosphoglycerol geranylgeranyltransferase: Aboo_0770.
* 3-(O-Geranylgeranyl)-sn-glycerol 1-phosphate => 2,3-Bis-(O-geranylgeranyl)-sn-glycerol 1-phosphate. Geranylgeranyl diphosphate + 3-(O-Geranylgeranyl)-sn-glycerol 1-phosphate <=> Diphosphate + 2,3-Bis-(O-geranylgeranyl)-sn-glycerol 1-phosphate (R04520, EC 2.5.1.42). Catalysed by geranylgeranylglycerol-phosphate geranylgeranyltransferase: Aboo_0771.
* 2,3-Bis-(O-geranylgeranyl)-sn-glycerol 1-phosphate => CDP-2,3-bis-(O-geranylgeranyl)-sn-glycerol. CTP + 2,3-Bis-(O-geranylgeranyl)-sn-glycerol 1-phosphate <=> Diphosphate + CDP-2,3-bis-(O-geranylgeranyl)-sn-glycerol (R08966, EC 2.7.7.67). Catalysed by CDP-2,3-bis-(O-geranylgeranyl)-sn-glycerol synthase: Aboo_1071.
* 2,3-Bis-(O-geranylgeranyl)-sn-glycerol 1-phosphate => 2,3-Bis-(O-phytanyl)-sn-glycerol 1-phosphate. 2,3-Bis-(O-phytanyl)-sn-glycerol 1-phosphate + 8 NAD+ <=> 2,3-Bis-(O-geranylgeranyl)-sn-glycerol 1-phosphate + 8 NADH + 8 H+ (R10325, EC 1.3.1.101). Catalysed by digeranylgeranylglycerophospholipid reductase: Aboo_0578.
* 2,3-Bis-(O-geranylgeranyl)-sn-glycerol 1-phosphate => 2,3-Bis-(O-phytanyl)-sn-glycerol 1-phosphate. 2,3-Bis-(O-phytanyl)-sn-glycerol 1-phosphate + 8 NADP+ <=> 2,3-Bis-(O-geranylgeranyl)-sn-glycerol 1-phosphate + 8 NADPH + 8 H+ (R10326, EC 1.3.1.101). Catalysed by digeranylgeranylglycerophospholipid reductase: Aboo_0578.
* 2,3-Bis-(O-geranylgeranyl)-sn-glycerol 1-phosphate => 2,3-Bis-(O-phytanyl)-sn-glycerol 1-phosphate. 2,3-Bis-(O-phytanyl)-sn-glycerol 1-phosphate + Acceptor <=> 2,3-Bis-(O-geranylgeranyl)-sn-glycerol 1-phosphate + Reduced acceptor (R10331, EC 1.3.7.11). Catalysed by digeranylgeranylglycerophospholipid reductase: Aboo_0578.
* Glycerone phosphate => sn-Glycerol 1-phosphate. sn-Glycerol 1-phosphate + NADP+ <=> Glycerone phosphate + NADPH + H+ (R05680, EC 1.1.1.261). Catalysed by glycerol-1-phosphate dehydrogenase [NAD(P)+]: Aboo_0536.
* sn-Glycerol 3-phosphate <=> Glycerone phosphate. sn-Glycerol 3-phosphate + FAD <=> Glycerone phosphate + FADH2 (R00848, EC 1.1.5.3). Catalysed by glycerol-3-phosphate dehydrogenase: Aboo_1532.
* sn-Glycero-3-phosphoethanolamine => Ethanolamine + sn-Glycerol 3-phosphate. sn-Glycero-3-phosphoethanolamine + H2O <=> Ethanolamine + sn-Glycerol 3-phosphate (R01470, EC 3.1.4.46). Catalysed by glycerophosphoryl diester phosphodiesterase: Aboo_0101, Aboo_0885.
* Phosphatidylglycerol => Cardiolipin. 2 Phosphatidylglycerol <=> Cardiolipin + Glycerol (R07390, EC 2.7.8.-). Catalysed by cardiolipin synthase A/B: Aboo_0127.

The pathway described above: Glycerophospholipid metabolism - Aciduliprofundum boonei
KEGG pathway abi00564
Class: Metabolism > Lipid metabolism
